Fatty acid beta-oxidation in Marinobacter nitratireducens

Class: Lipid metabolism. Proteins placed by automatic annotation (unreviewed entries).

Member: long-chain-acyl-CoA dehydrogenase (EC 1.3.8.8); medium-chain acyl-CoA dehydrogenase (EC 1.3.8.7). Genes: D777_00104 (A0A072N6J7), D777_02812 (A0A072NCP1)
  a long-chain 2,3-saturated fatty acyl-CoA + oxidized [electron-transfer flavoprotein] + H(+) = a long-chain (2E)-enoyl-CoA + reduced [electron-transfer flavoprotein] [RHEA:17721]
  a medium-chain 2,3-saturated fatty acyl-CoA + oxidized [electron-transfer flavoprotein] + H(+) = a medium-chain (2E)-enoyl-CoA + reduced [electron-transfer flavoprotein] [RHEA:14477]
Member: acetyl-CoA C-acyltransferase (EC 2.3.1.16). Genes: fadA (D777_01190, A0A072N4X7)
  an acyl-CoA + acetyl-CoA = a 3-oxoacyl-CoA + CoA [RHEA:21564]
Member: 3-hydroxyacyl-CoA dehydrogenase (EC 1.1.1.35). Genes: D777_03190 (A0A072MX76), D777_01191 (A0A072N5N3), D777_02094 (A0A072NF78)
  a (3S)-3-hydroxyacyl-CoA + NAD(+) = a 3-oxoacyl-CoA + NADH + H(+) [RHEA:22432]
Other members. Genes: D777_02145 (A0A072N198)
